Glycerophospholipid metabolism - Gordonia alkanivorans
KEGG pathway gav00564
Organism: Gordonia alkanivorans (Prokaryotes > Bacteria > Actinomycetota > Gordonia)
Genes are placed on KEGG's reference pathway by orthology. The organism may not use every step.
Class: Metabolism > Lipid metabolism

## Phosphatidylethanolamine (PE) biosynthesis, PA => PS => PE (module M00093, complete in this genome)
(1) Phosphatidate => CDP-diacylglycerol. CTP + Phosphatidate <=> Diphosphate + CDP-diacylglycerol (R01799, EC 2.7.7.41). Catalysed by phosphatidate cytidylyltransferase: C5O27_13370.
(2) CDP-diacylglycerol => Phosphatidylserine. CDP-diacylglycerol + L-Serine <=> CMP + Phosphatidylserine (R01800, EC 2.7.8.8). Catalysed by CDP-diacylglycerol---serine O-phosphatidyltransferase: C5O27_01795.
(3) Phosphatidylserine => Phosphatidylethanolamine. Phosphatidylserine <=> Phosphatidylethanolamine + CO2 (R02055, EC 4.1.1.65). Catalysed by phosphatidylserine decarboxylase: C5O27_01790.

## Further reactions
1,2-Diacyl-sn-glycerol => Phosphatidate. ATP + 1,2-Diacyl-sn-glycerol <=> ADP + Phosphatidate (R02240, EC 2.7.1.107). Catalysed by diacylglycerol kinase (ATP): C5O27_04735.
sn-Glycero-3-phosphocholine => sn-Glycerol 3-phosphate + Choline. sn-Glycero-3-phosphocholine + H2O <=> Choline + sn-Glycerol 3-phosphate (R01030, EC 3.1.4.46). Catalysed by glycerophosphoryl diester phosphodiesterase: C5O27_03880.
sn-Glycerol 3-phosphate <=> Glycerone phosphate. sn-Glycerol 3-phosphate + NAD+ <=> Glycerone phosphate + NADH + H+ (R00842, EC 1.1.1.94). Catalysed by glycerol-3-phosphate dehydrogenase (NAD(P)+): C5O27_11435.
1-Acyl-sn-glycerol 3-phosphate => Phosphatidate. Phosphatidate + CoA <=> 1-Acyl-sn-glycerol 3-phosphate + Acyl-CoA (R02241, EC 2.3.1.51). Catalysed by 1-acyl-sn-glycerol-3-phosphate acyltransferase: C5O27_12360.
sn-Glycerol 3-phosphate <=> Glycerone phosphate. sn-Glycerol 3-phosphate + NADP+ <=> Glycerone phosphate + NADPH + H+ (R00844, EC 1.1.1.94). Catalysed by glycerol-3-phosphate dehydrogenase (NAD(P)+): C5O27_11435.
sn-Glycerol 3-phosphate <=> Glycerone phosphate. sn-Glycerol 3-phosphate + FAD <=> Glycerone phosphate + FADH2 (R00848, EC 1.1.5.3). Catalysed by glycerol-3-phosphate dehydrogenase: C5O27_18975, C5O27_04745.
sn-Glycerol 3-phosphate => 1-Acyl-sn-glycerol 3-phosphate. sn-Glycerol 3-phosphate + Acyl-CoA <=> 1-Acyl-sn-glycerol 3-phosphate + CoA (R00851, EC 2.3.1.15). Catalysed by glycerol-3-phosphate O-acyltransferase: C5O27_05390.
Ethanolamine <=> Acetaldehyde. Ethanolamine <=> Acetaldehyde + Ammonia (R00749, EC 4.3.1.7). Catalysed by ethanolamine ammonia-lyase large subunit: C5O27_17800, C5O27_16040; ethanolamine ammonia-lyase small subunit: C5O27_17805, C5O27_16035.
sn-Glycero-3-phosphoethanolamine => Ethanolamine + sn-Glycerol 3-phosphate. sn-Glycero-3-phosphoethanolamine + H2O <=> Ethanolamine + sn-Glycerol 3-phosphate (R01470, EC 3.1.4.46). Catalysed by glycerophosphoryl diester phosphodiesterase: C5O27_03880.
CDP-diacylglycerol => Phosphatidylglycerophosphate. CDP-diacylglycerol + sn-Glycerol 3-phosphate <=> CMP + Phosphatidylglycerophosphate (R01801, EC 2.7.8.5). Catalysed by CDP-diacylglycerol---glycerol-3-phosphate 3-phosphatidyltransferase: pgsA (C5O27_13755).
CDP-diacylglycerol + Phosphatidylglycerol => Cardiolipin. Phosphatidylglycerol + CDP-diacylglycerol <=> Cardiolipin + CMP (R02030, EC 2.7.8.41). Catalysed by cardiolipin synthase (CMP-forming): C5O27_16845.

## Modules complete in this genome
Phosphatidylethanolamine (PE) biosynthesis, PA => PS => PE (M00093)
